Regulon: Cucsa.114750 targets
Species: Cucumis sativus
Database: PlantRegMap
Method: promoter scan with the factor's binding motif, no further support

Genes with the motif in their promoter (426):
Cucsa.003840, Cucsa.004530, Cucsa.004970, Cucsa.005260, Cucsa.005970, Cucsa.008280, Cucsa.011880, Cucsa.012990, Cucsa.014050, Cucsa.017290, Cucsa.017330, Cucsa.018140, Cucsa.020800, Cucsa.021660, Cucsa.022140, Cucsa.023230, Cucsa.023750, Cucsa.027480, Cucsa.031420, Cucsa.031540, Cucsa.032490, Cucsa.032600, Cucsa.033720, Cucsa.034770, Cucsa.037180,
Cucsa.041770, Cucsa.041870, Cucsa.043130, Cucsa.043310, Cucsa.043330, Cucsa.043450, Cucsa.046090, Cucsa.046140, Cucsa.046870, Cucsa.047180, Cucsa.047530, Cucsa.047840, Cucsa.048160, Cucsa.048300, Cucsa.048940, Cucsa.049940, Cucsa.050220, Cucsa.051150, Cucsa.051230, Cucsa.052680, Cucsa.053900, Cucsa.058050, Cucsa.058300, Cucsa.058340, Cucsa.059060,
Cucsa.065540, Cucsa.065670, Cucsa.065900, Cucsa.066130, Cucsa.066190, Cucsa.066240, Cucsa.066320, Cucsa.066730, Cucsa.068370, Cucsa.069220, Cucsa.071710, Cucsa.072150, Cucsa.072600, Cucsa.072670, Cucsa.074530, Cucsa.074730, Cucsa.075820, Cucsa.075840, Cucsa.078100, Cucsa.078450, Cucsa.078780, Cucsa.079180, Cucsa.079240, Cucsa.079430, Cucsa.081300,
Cucsa.083300, Cucsa.084760, Cucsa.084790, Cucsa.084810, Cucsa.086820, Cucsa.087760, Cucsa.089230, Cucsa.089340, Cucsa.089390, Cucsa.089580, Cucsa.091490, Cucsa.091780, Cucsa.093670, Cucsa.096430, Cucsa.096560, Cucsa.097350, Cucsa.097960, Cucsa.098190, Cucsa.098260, Cucsa.098380, Cucsa.098810, Cucsa.099130, Cucsa.099990, Cucsa.100130, Cucsa.100850,
Cucsa.101110, Cucsa.101160, Cucsa.102080, Cucsa.102100, Cucsa.103010, Cucsa.103050, Cucsa.103200, Cucsa.104400, Cucsa.106010, Cucsa.106100, Cucsa.107160, Cucsa.108850, Cucsa.109560, Cucsa.111830, Cucsa.112450, Cucsa.112630, Cucsa.112700, Cucsa.113210, Cucsa.116190, Cucsa.116270, Cucsa.116400, Cucsa.117150, Cucsa.117960, Cucsa.119550, Cucsa.120210,
Cucsa.120230, Cucsa.120960, Cucsa.121000, Cucsa.121030, Cucsa.121680, Cucsa.121910, Cucsa.124100, Cucsa.124170, Cucsa.124250, Cucsa.124300, Cucsa.124540, Cucsa.124660, Cucsa.126550, Cucsa.126600, Cucsa.127060, Cucsa.127430, Cucsa.128500, Cucsa.128860, Cucsa.129050, Cucsa.129620, Cucsa.130000, Cucsa.131870, Cucsa.132050, Cucsa.134340, Cucsa.134500,
Cucsa.134520, Cucsa.136300, Cucsa.136780, Cucsa.138820, Cucsa.139240, Cucsa.140340, Cucsa.140490, Cucsa.141740, Cucsa.141980, Cucsa.142000, Cucsa.142180, Cucsa.142470, Cucsa.143370, Cucsa.147110, Cucsa.148270, Cucsa.148330, Cucsa.148450, Cucsa.148600, Cucsa.149760, Cucsa.151620, Cucsa.151710, Cucsa.152580, Cucsa.153240, Cucsa.154470, Cucsa.155250,
Cucsa.156090, Cucsa.161830, Cucsa.163700, Cucsa.164350, Cucsa.165140, Cucsa.165950, Cucsa.166140, Cucsa.167480, Cucsa.169020, Cucsa.169230, Cucsa.169340, Cucsa.169350, Cucsa.169360, Cucsa.169370, Cucsa.169400, Cucsa.169430, Cucsa.169460, Cucsa.169500, Cucsa.169520, Cucsa.169560, Cucsa.170000, Cucsa.170090, Cucsa.170160, Cucsa.174450, Cucsa.174650,
Cucsa.174700, Cucsa.176280, Cucsa.176470, Cucsa.176710, Cucsa.177350, Cucsa.178640, Cucsa.180200, Cucsa.180410, Cucsa.180590, Cucsa.181460, Cucsa.184730, Cucsa.185200, Cucsa.189540, Cucsa.192420, Cucsa.192940, Cucsa.193390, Cucsa.193960, Cucsa.195650, Cucsa.196600, Cucsa.197140, Cucsa.197170, Cucsa.197250, Cucsa.197270, Cucsa.197600, Cucsa.197620,
Cucsa.197660, Cucsa.197720, Cucsa.197830, Cucsa.197850, Cucsa.197890, Cucsa.198160, Cucsa.199720, Cucsa.199910, Cucsa.204870, Cucsa.207630, Cucsa.212200, Cucsa.212340, Cucsa.212510, Cucsa.212730, Cucsa.213000, Cucsa.217920, Cucsa.218210, Cucsa.219010, Cucsa.219200, Cucsa.219440, Cucsa.219490, Cucsa.220210, Cucsa.220980, Cucsa.226990, Cucsa.232200,
Cucsa.232390, Cucsa.232460, Cucsa.234250, Cucsa.234860, Cucsa.236180, Cucsa.236510, Cucsa.237760, Cucsa.237940, Cucsa.237960, Cucsa.238350, Cucsa.239880, Cucsa.240230, Cucsa.240330, Cucsa.241920, Cucsa.242050, Cucsa.242100, Cucsa.242930, Cucsa.245460, Cucsa.245590, Cucsa.245720, Cucsa.247800, Cucsa.248890, Cucsa.248980, Cucsa.250290, Cucsa.250300,
Cucsa.251550, Cucsa.252080, Cucsa.252120, Cucsa.252300, Cucsa.252600, Cucsa.252790, Cucsa.253440, Cucsa.253730, Cucsa.253770, Cucsa.254660, Cucsa.254700, Cucsa.255890, Cucsa.255970, Cucsa.256470, Cucsa.258200, Cucsa.260440, Cucsa.261010, Cucsa.261420, Cucsa.263190, Cucsa.267080, Cucsa.267200, Cucsa.271800, Cucsa.271840, Cucsa.272320, Cucsa.273220,
Cucsa.273230, Cucsa.275340, Cucsa.275430, Cucsa.280350, Cucsa.281430, Cucsa.281460, Cucsa.283240, Cucsa.283720, Cucsa.284330, Cucsa.286440, Cucsa.286450, Cucsa.286510, Cucsa.288520, Cucsa.288710, Cucsa.289260, Cucsa.300010, Cucsa.302640, Cucsa.307070, Cucsa.308260, Cucsa.308590, Cucsa.308660, Cucsa.308800, Cucsa.309400, Cucsa.310240, Cucsa.310700,
Cucsa.310780, Cucsa.311210, Cucsa.311890, Cucsa.312480, Cucsa.312550, Cucsa.312980, Cucsa.313050, Cucsa.313100, Cucsa.313620, Cucsa.313800, Cucsa.313810, Cucsa.314010, Cucsa.318880, Cucsa.319780, Cucsa.320180, Cucsa.320190, Cucsa.320350, Cucsa.321030, Cucsa.321180, Cucsa.321380, Cucsa.321450, Cucsa.322040, Cucsa.322710, Cucsa.322860, Cucsa.323220,
Cucsa.323760, Cucsa.327920, Cucsa.328040, Cucsa.328070, Cucsa.328130, Cucsa.328440, Cucsa.335540, Cucsa.338110, Cucsa.338170, Cucsa.338200, Cucsa.338380, Cucsa.338630, Cucsa.338640, Cucsa.339220, Cucsa.339920, Cucsa.340720, Cucsa.340980, Cucsa.340990, Cucsa.341010, Cucsa.341030, Cucsa.341340, Cucsa.342550, Cucsa.342580, Cucsa.343020, Cucsa.348860,
Cucsa.349460, Cucsa.350700, Cucsa.350820, Cucsa.352100, Cucsa.352250, Cucsa.352430, Cucsa.352510, Cucsa.352740, Cucsa.352840, Cucsa.353800, Cucsa.353930, Cucsa.355740, Cucsa.355790, Cucsa.355910, Cucsa.356170, Cucsa.356820, Cucsa.357600, Cucsa.359800, Cucsa.360760, Cucsa.363600, Cucsa.363940, Cucsa.365060, Cucsa.365510, Cucsa.365580, Cucsa.366500,
Cucsa.366540, Cucsa.367140, Cucsa.369160, Cucsa.369190, Cucsa.369450, Cucsa.370380, Cucsa.370570, Cucsa.372030, Cucsa.379690, Cucsa.381920, Cucsa.384810, Cucsa.385130, Cucsa.385520, Cucsa.385770, Cucsa.385990, Cucsa.386640, Cucsa.388640, Cucsa.392740, Cucsa.394130, Cucsa.394320, Cucsa.394530, Cucsa.394570, Cucsa.397730, Cucsa.397740, Cucsa.398000,
Cucsa.398200
